# Pentose phosphate pathway - Candidatus Methanogranum gryphiswaldense
KEGG pathway meuz00030
Organism: Candidatus Methanogranum gryphiswaldense (Prokaryotes > Archaea > Thermoplasmatota > Methanogranum)
Derived from the reference map by orthology, which does not show that the pathway is active here.
Class: Metabolism > Carbohydrate metabolism

## Pentose phosphate pathway, non-oxidative phase, fructose-6P => ribose-5P (module M00007, complete in this genome)
Step 1: D-Fructose 6-phosphate + D-Glyceraldehyde 3-phosphate <=> D-Erythrose 4-phosphate + D-Xylulose 5-phosphate (R01067, EC 2.2.1.1). Catalysed by transketolase: KRP56_01020, KRP56_01025.
Step 2: D-Erythrose 4-phosphate + D-Fructose 6-phosphate <=> Sedoheptulose 7-phosphate + D-Glyceraldehyde 3-phosphate. Sedoheptulose 7-phosphate + D-Glyceraldehyde 3-phosphate <=> D-Erythrose 4-phosphate + D-Fructose 6-phosphate (R08575, EC 2.2.1.2). Catalysed by transaldolase: fsa (KRP56_01030).
Step 3: Sedoheptulose 7-phosphate + D-Glyceraldehyde 3-phosphate <=> D-Ribose 5-phosphate + D-Xylulose 5-phosphate (R01641, EC 2.2.1.1). Catalysed by transketolase: KRP56_01020, KRP56_01025.
Step 4: D-Xylulose 5-phosphate <=> D-Ribulose 5-phosphate. D-Ribulose 5-phosphate <=> D-Xylulose 5-phosphate (R01529, EC 5.1.3.1). Catalysed by ribulose-phosphate 3-epimerase: rpe (KRP56_05825).
Step 5: D-Ribulose 5-phosphate <=> D-Ribose 5-phosphate. D-Ribose 5-phosphate <=> D-Ribulose 5-phosphate (R01056, EC 5.3.1.6). Catalysed by ribose 5-phosphate isomerase A: rpiA (KRP56_01485).

## Pentose phosphate pathway, archaea, fructose-6P => ribose-5P (module M00580, complete in this genome)
Step 1: D-Fructose 6-phosphate <=> D-arabino-Hex-3-ulose 6-phosphate. D-arabino-Hex-3-ulose 6-phosphate <=> D-Fructose 6-phosphate (R05339, EC 5.3.1.27). Catalysed by 6-phospho-3-hexuloisomerase: KRP56_07190; 3-hexulose-6-phosphate synthase / 6-phospho-3-hexuloisomerase: KRP56_00255.
Step 2: D-arabino-Hex-3-ulose 6-phosphate <=> D-Ribulose 5-phosphate. D-Ribulose 5-phosphate + Formaldehyde <=> D-arabino-Hex-3-ulose 6-phosphate (R05338, EC 4.1.2.43). Catalysed by 3-hexulose-6-phosphate synthase / 6-phospho-3-hexuloisomerase: KRP56_00255.
Step 3: D-Ribulose 5-phosphate <=> D-Ribose 5-phosphate. Reaction R01056 (rpiA), as in step 5 of module M00007.

## Pentose phosphate pathway (Pentose phosphate cycle) (module M00004, partly present)
Step 1: beta-D-Glucose 6-phosphate => D-Glucono-1,5-lactone 6-phosphate. Reaction R02736 or R10907. No gene is listed for this step.
Step 2: D-Glucono-1,5-lactone 6-phosphate => 6-Phospho-D-gluconate. Reaction R02035. No gene is listed for this step.
Step 3: 6-Phospho-D-gluconate => D-Ribulose 5-phosphate. Reaction R01528 or R10221. No gene is listed for this step.
Step 4: D-Ribulose 5-phosphate <=> D-Xylulose 5-phosphate. Reaction R01529 (rpe), as in step 4 of module M00007.
Step 5: From the product of step 3: D-Ribulose 5-phosphate <=> D-Ribose 5-phosphate. Reaction R01056 (rpiA), as in step 5 of module M00007.
Step 6: D-Ribose 5-phosphate + D-Xylulose 5-phosphate <=> Sedoheptulose 7-phosphate + D-Glyceraldehyde 3-phosphate. Reaction R01641 (KRP56_01020, KRP56_01025), as in step 3 of module M00007.
Step 7: Sedoheptulose 7-phosphate + D-Glyceraldehyde 3-phosphate <=> D-Erythrose 4-phosphate + D-Fructose 6-phosphate. Reaction R08575 (fsa), as in step 2 of module M00007.
Step 8: D-Erythrose 4-phosphate + D-Xylulose 5-phosphate <=> D-Fructose 6-phosphate + D-Glyceraldehyde 3-phosphate. Reaction R01067 (KRP56_01020, KRP56_01025), as in step 1 of module M00007.
Step 9: D-Fructose 6-phosphate <=> alpha-D-Glucose 6-phosphate. alpha-D-Glucose 6-phosphate <=> D-Fructose 6-phosphate (R13199, EC 5.3.1.9). Catalysed by glucose/mannose-6-phosphate isomerase: KRP56_05235.
Step 10: alpha-D-Glucose 6-phosphate <=> beta-D-Glucose 6-phosphate (R02739, EC 5.3.1.9). Catalysed by glucose/mannose-6-phosphate isomerase: KRP56_05235.

## Further reactions
- D-Fructose 1,6-bisphosphate <=> D-Glyceraldehyde 3-phosphate. D-Fructose 1,6-bisphosphate <=> Glycerone phosphate + D-Glyceraldehyde 3-phosphate (R01068, EC 4.1.2.13). Catalysed by fructose 1,6-bisphosphate aldolase/phosphatase: KRP56_03560; fructose-bisphosphate aldolase / 2-amino-3,7-dideoxy-D-threo-hept-6-ulosonate synthase: KRP56_01775, KRP56_03645.
- D-Ribose 5-phosphate <=> 5-Phospho-alpha-D-ribose 1-diphosphate. ATP + D-Ribose 5-phosphate <=> AMP + 5-Phospho-alpha-D-ribose 1-diphosphate (R01049, EC 2.7.6.1). Catalysed by ribose-phosphate pyrophosphokinase: KRP56_00820.
- D-Fructose 1,6-bisphosphate => D-Fructose 6-phosphate. D-Fructose 1,6-bisphosphate + H2O <=> D-Fructose 6-phosphate + Orthophosphate (R00762, EC 3.1.3.11). Catalysed by fructose 1,6-bisphosphate aldolase/phosphatase: KRP56_03560.
- alpha-D-Glucose 6-phosphate <=> beta-D-Fructose 6-phosphate (R02740, EC 5.3.1.9). Catalysed by glucose/mannose-6-phosphate isomerase: KRP56_05235.
- alpha-D-Ribose 1-phosphate <=> D-Ribose 5-phosphate (R01057, EC 5.4.2.2). Catalysed by phosphomannomutase / phosphoglucomutase: glmM (KRP56_01235).
- D-Ribose 1,5-bisphosphate <=> D-Ribulose 1,5-bisphosphate (R10555, EC 5.3.1.29). Catalysed by ribose 1,5-bisphosphate isomerase: KRP56_01045.

## Modules complete in this genome
- PRPP biosynthesis, ribose-5P => PRPP (M00005)
- Pentose phosphate pathway, non-oxidative phase, fructose-6P => ribose-5P (M00007)
- Pentose phosphate pathway, archaea, fructose-6P => ribose-5P (M00580)
- Pentose bisphosphate pathway (nucleoside degradation), archaea, nucleoside/NMP => 3-PGA/glycerone phosphate (M00968)
